Pathway: Glycosaminoglycan biosynthesis - heparan sulfate / heparin - Echinococcus granulosus (hydatid tapeworm)
KEGG pathway egl00534
Organism: Echinococcus granulosus (hydatid tapeworm) (Eukaryotes > Animals > other Protostomes > Flatworms)
Derived from the reference map by orthology, which does not show that the pathway is active here.
Only part of this genome's gene assignments is listed here.
Class: Metabolism > Glycan biosynthesis and metabolism

Glycosaminoglycan biosynthesis, heparan sulfate backbone (module M00059, complete in this genome):
(1) (Gal)2 (GlcA)1 (Xyl)1 (Ser)1 => (Gal)2 (GlcA)1 (GlcNAc)1 (Xyl)1 (Ser)1. UDP-N-acetyl-D-glucosamine + G00157 <=> UDP + G00162 (R05930, EC 2.4.1.223). Catalysed by alpha-1,4-N-acetylglucosaminyltransferase EXTL3: EGR_06675, EGR_08543.
(2) (Gal)2 (GlcA)1 (GlcNAc)1 (Xyl)1 (Ser)1 => (Gal)2 (GlcA)2 (GlcNAc)1 (Xyl)1 (Ser)1. UDP-D-glucuronate + G00162 <=> UDP + G00163 (R05935, EC 2.4.1.225). Catalysed by glucuronyl/N-acetylglucosaminyl transferase EXT1: EGR_02934.
(3) (Gal)2 (GlcA)2 (GlcNAc)1 (Xyl)1 (Ser)1 => (Gal)2 (GlcA)2 (GlcNAc)2 (Xyl)1 (Ser)1. UDP-N-acetyl-D-glucosamine + G00163 <=> UDP + G00164 (R05936, EC 2.4.1.224). Catalysed by alpha-1,4-N-acetylglucosaminyltransferase EXTL3: EGR_06675, EGR_08543.

Glycosaminoglycan biosynthesis, linkage tetrasaccharide (module M00057, partly present):
(1) [Protein]-L-serine => (Xyl)1 (Ser)1. UDP-D-xylose + [Protein]-L-serine <=> UDP + G00154 (R05925, EC 2.4.2.26). Catalysed by protein xylosyltransferase: EGR_04417.
(2) (Xyl)1 (Ser)1 => (Gal)1 (Xyl)1 (Ser)1. Reaction R05926.
(3) (Gal)1 (Xyl)1 (Ser)1 => (Gal)2 (Xyl)1 (Ser)1. Reaction R05927.
(4) (Gal)2 (Xyl)1 (Ser)1 => (Gal)2 (GlcA)1 (Xyl)1 (Ser)1. UDP-D-glucuronate + G00156 <=> UDP + G00157 (R05928, EC 2.4.1.135). Catalysed by galactosylgalactosylxylosylprotein 3-beta-glucuronosyltransferase 3: EGR_08995.

Further reactions:
  G00164 + UDP-D-glucuronate <=> G00165 + UDP (R10138, EC 2.4.1.225). Catalysed by glucuronyl/N-acetylglucosaminyl transferase EXT1: EGR_02934.
  G00165 + UDP-N-acetyl-D-glucosamine <=> G13062 + UDP (R10139, EC 2.4.1.224). Catalysed by glucuronyl/N-acetylglucosaminyl transferase EXT1: EGR_02934.

Other genes on the map:
  EGR_02731: D-glucuronyl C5-epimerase [K01793; EC 5.1.3.17]
  EGR_06582: heparan sulfate 2-O-sulfotransferase HS2ST1 [K02513; EC 2.8.2.-]
  EGR_03946: heparan sulfate 6-O-sulfotransferase HS6ST1 [K02514; EC 2.8.2.-]
  EGR_10430: Bifunctional heparan sulfate N-deacetylase/N-sulfotransferase [K02577; EC 3.5.1.-, 2.8.2.8]

Modules complete in this genome:
  Glycosaminoglycan biosynthesis, heparan sulfate backbone (M00059)
